Protein modification > lipidation > glycophosphatidylinositol (GPI) anchor addition > GPI pre-assembly > phosphoethanolamine transferase-I (PIG-N)
Vanilla planifolia, MapMan bin assignment (PLAZA 5.0)

Identifier: 18.3.4.1.6
Parent bin: Protein modification > lipidation > glycophosphatidylinositol (GPI) anchor addition > GPI pre-assembly

Genes assigned to this bin (1):
- HPP92_017062
